# Nicotinate and nicotinamide metabolism - Methylogaea oryzae
KEGG pathway moz00760
Organism: Methylogaea oryzae (Prokaryotes > Bacteria > other Gammaproteobacteria > Methylogaea)
Projected from a reference pathway through KEGG orthologs, so not all of it need apply to this organism.
Only part of this genome's gene assignments is listed here.
Class: Metabolism > Metabolism of cofactors and vitamins

[NAD biosynthesis, aspartate => quinolinate => NAD (module M00115, complete in this genome)]
Step 1: L-Aspartate => Iminoaspartate. L-Aspartate + Oxygen <=> Iminoaspartate + Hydrogen peroxide (R00481, EC 1.4.3.16). Catalysed by L-aspartate oxidase: nadB (MoryE10_06570).
Step 2: Iminoaspartate => Quinolinate. Quinolinate + 2 H2O + Orthophosphate <=> Iminoaspartate + Glycerone phosphate (R04292, EC 2.5.1.72). Catalysed by quinolinate synthase: nadA (MoryE10_20550).
Step 3: Quinolinate => Nicotinate D-ribonucleotide. Nicotinate D-ribonucleotide + Diphosphate + CO2 <=> Quinolinate + 5-Phospho-alpha-D-ribose 1-diphosphate (R03348, EC 2.4.2.19). Catalysed by nicotinate-nucleotide pyrophosphorylase (carboxylating): MoryE10_01310.
Step 4: Nicotinate D-ribonucleotide <=> Deamino-NAD+. ATP + Nicotinate D-ribonucleotide <=> Diphosphate + Deamino-NAD+ (R03005, EC 2.7.7.18). Catalysed by nicotinate-nucleotide adenylyltransferase: nadD (MoryE10_33380).
Step 5: Deamino-NAD+ => NAD+. ATP + Deamino-NAD+ + L-Glutamine + H2O <=> AMP + Diphosphate + NAD+ + L-Glutamate (R00257, EC 6.3.5.1). Catalysed by NAD+ synthase (glutamine-hydrolysing): nadE (MoryE10_11400).

[Further reactions]
Nicotinate D-ribonucleotide => Nicotinate D-ribonucleoside. Nicotinate D-ribonucleotide + H2O <=> Nicotinate D-ribonucleoside + Orthophosphate (R03346, EC 3.1.3.5). Catalysed by 5'-nucleotidase: MoryE10_12920; 5'/3'-nucleotidase: surE (MoryE10_19910).
Deamino-NAD+ => Nicotinate D-ribonucleotide. Deamino-NAD+ + H2O <=> AMP + Nicotinate D-ribonucleotide (R03004, EC 3.6.1.9). Catalysed by nucleoside triphosphate diphosphatase: MoryE10_07480.
Nicotinamide => Nicotinate. Nicotinamide + H2O <=> Nicotinate + Ammonia (R01268, EC 3.5.1.19). Catalysed by nicotinamidase/pyrazinamidase: pncA (MoryE10_16810).
NAD+ => Nicotinamide D-ribonucleotide. NAD+ + H2O <=> AMP + Nicotinamide D-ribonucleotide (R00103, EC 3.6.1.9). Catalysed by nucleoside triphosphate diphosphatase: MoryE10_07480.
Nicotinamide D-ribonucleotide <=> NAD+. ATP + Nicotinamide D-ribonucleotide <=> Diphosphate + NAD+ (R00137, EC 2.7.7.18). Catalysed by nicotinate-nucleotide adenylyltransferase: nadD.
NAD+ => NADP+. ATP + NAD+ <=> ADP + NADP+ (R00104, EC 2.7.1.23). Catalysed by NAD+ kinase: nadK (MoryE10_08090).
NAD+ <=> NADP+. NADPH + NAD+ + H+ <=> NADP+ + NADH + H+ (R13176, EC 7.1.1.1). Catalysed by proton-translocating NAD(P)+ transhydrogenase subunit alpha: pntA (MoryE10_22130); proton-translocating NAD(P)+ transhydrogenase subunit beta: pntB (MoryE10_22120).
Nicotinamide D-ribonucleotide => Nicotinamide-beta-riboside. Nicotinamide D-ribonucleotide + H2O <=> Nicotinamide-beta-riboside + Orthophosphate (R02323, EC 3.1.3.5). Catalysed by 5'-nucleotidase: MoryE10_12920; 5'/3'-nucleotidase: surE.

[Modules complete in this genome]
NAD biosynthesis, aspartate => quinolinate => NAD (M00115)
